Folate biosynthesis in Thiomicrorhabdus chilensis DSM 12352
Subsystem of EMBL GEMs Thiomicrorhabdus chilensis DSM 12352, a genome-scale metabolic model of Thiomicrorhabdus chilensis DSM 12352. It holds 3 reactions and 1 gene.
The model file names no subsystems; reactions are grouped by the subsystem or pathway that their identifiers have in BiGG, VMH, KEGG or MetaCyc, so a group may be only a fragment of its pathway.

1. Dihydroneopterin aldolase
   Dihydroneopterin => Glycolaldehyde + 2 Amino 4 hydroxy 6 hydroxymethyl 7 8 dihydropteridine  (cytosol)

2. Dihydropteroate synthase
   4-Aminobenzoate + 2 Amino 4 hydroxy 6 hydroxymethyl 7 8 dihydropteridine => Dihydropteroate + H2O  (cytosol)
   Genes: WP_084205738.1

3. PABB, EC 2.6.1.85
   Chorismate + Ammonium => 4-amino-4-deoxychorismate + H2O  (cytosol)